Organism: Beta vulgaris subsp. vulgaris
Source: MapMan bin assignment (MapMan store resource 534)

Genes assigned to this bin (1):
- bv3_053960_gwqm

MapMan bin: Protein homeostasis > ubiquitin-proteasome system > N-degron pathways > Ac/N-degron pathway > Doa10 E3 ubiquitin ligase complex > E2 ubiquitin-conjugating component Ubc32
Identifier: 19.2.1.1.1.2
Parent bin: Protein homeostasis > ubiquitin-proteasome system > N-degron pathways > Ac/N-degron pathway > Doa10 E3 ubiquitin ligase complex
